Organism: Oryza sativa ssp. indica
Source: MapMan bin assignment (PLAZA 5.0)

Genes assigned to this bin (2):
- OsR498G0101185600.01
- OsR498G0612909400.01

MapMan bin: External stimuli response > salinity > SOS (Salt Overly Sensitive) signalling pathway > SOS3-SOS2 signalling > protein kinase (SOS2)
Identifier: 26.6.1.1.2
Parent bin: External stimuli response > salinity > SOS (Salt Overly Sensitive) signalling pathway > SOS3-SOS2 signalling
